Glycolysis / Gluconeogenesis in Aliiroseovarius sediminilitoris DSM 29439
Subsystem of EMBL GEMs Aliiroseovarius sediminilitoris DSM 29439, a genome-scale metabolic model of Aliiroseovarius sediminilitoris DSM 29439. It holds 21 reactions and 33 genes.
The model file names no subsystems; reactions are grouped by the subsystem or pathway that their identifiers have in BiGG, VMH, KEGG or MetaCyc, so a group may be only a fragment of its pathway.

reaction | equation | compartment | EC | gene rule | PMID
Enolase | D-Glycerate 2-phosphate <=> H2O + Phosphoenolpyruvate | cytosol | 4.2.1.11 | WP_091430646.1 | -
Pyruvate kinase | ADP + H+ + Phosphoenolpyruvate => ATP + Pyruvate | cytosol | 2.7.1.40 | WP_091431784.1 or WP_091432373.1 | -
Pyruvate dehydrogenase | CoA + NAD+ + Pyruvate => Acetyl-CoA + CO2 + NADH | cytosol | 2.3.1.12 | (WP_091432025.1 and WP_091432917.1 and WP_091432920.1) or (WP_091432913.1 and WP_091432917.1 and WP_091432920.1) | -
Glycine-cleavage complex | NAD+ + Dihydrolipolprotein => H+ + NADH + Lipoylprotein | cytosol | 1.8.1.4 | WP_091428221.1 | -
Hexokinase (D-glucose:ATP) | ATP + D-Glucose => ADP + D-Glucose 6-phosphate + H+ | cytosol | 2.7.1.2 | WP_091429701.1 or WP_091433259.1 or WP_091433498.1 | -
Glucose-6-phosphate isomerase | D-Glucose 6-phosphate <=> D-Fructose 6-phosphate | cytosol | 5.3.1.9 | WP_091429797.1 | -
Phosphofructokinase | ATP + D-Fructose 6-phosphate => ADP + D-Fructose 1,6-bisphosphate + H+ | cytosol | 2.7.1.11 | WP_091428427.1 | -
Fructose-bisphosphate aldolase | D-Fructose 1,6-bisphosphate <=> Dihydroxyacetone phosphate + Glyceraldehyde 3-phosphate | cytosol | 4.1.2.13 | WP_091430444.1 or WP_091433074.1 | -
Triose-phosphate isomerase | Dihydroxyacetone phosphate <=> Glyceraldehyde 3-phosphate | cytosol | 5.3.1.1 | WP_091430441.1 or WP_091430592.1 | -
Glyceraldehyde-3-phosphate dehydrogenase | Glyceraldehyde 3-phosphate + NAD+ + Phosphate <=> 3-Phospho-D-glyceroyl phosphate + H+ + NADH | cytosol | 1.2.1.59 | WP_091429894.1 or WP_091432101.1 or WP_091433408.1 | -
Glyceraldehyde-3-phosphate dehydrogenase (NAD(P)+) (phosphorylating) | 3-Phospho-D-glyceroyl phosphate + H+ + NADPH => Glyceraldehyde 3-phosphate + NADP+ + Phosphate | cytosol | 1.2.1.59 | WP_091429218.1 or WP_091433408.1 | -
Phosphoglycerate kinase | 3-Phospho-D-glycerate + ATP <=> 3-Phospho-D-glyceroyl phosphate + ADP | cytosol | 2.7.2.3 | WP_091430441.1 | -
Fructose-bisphosphatase | D-Fructose 1,6-bisphosphate + H2O => D-Fructose 6-phosphate + Phosphate | cytosol | 3.1.3.11 | WP_091427423.1 or WP_091429487.1 | -
PEPCK re | GTP + Oxaloacetate => CO2 + GDP + Phosphoenolpyruvate | cytosol | 4.1.1.32 | WP_091428072.1 | -
Phosphoglycerate mutase | D-Glycerate 2-phosphate <=> 3-Phospho-D-glycerate | cytosol | 5.4.2.12 | WP_091429095.1 or WP_091430582.1 or WP_091431539.1 | -
1,4-alpha-glucan branching enzyme (glycogen -> bglycogen) | Glycogen => Branching glycogen | cytosol | 2.4.1.18 | WP_091433130.1 | -
Glycogen phosphorylase | Branching glycogen + Phosphate => D-Glucose 1-phosphate | cytosol | 2.4.1.1 | WP_091433255.1 | -
Glucose-1-phosphate adenylyltransferase | ATP + D-Glucose 1-phosphate + H+ => ADPglucose + Diphosphate | cytosol | 2.7.7.27 | WP_091427563.1 or WP_091433142.1 | -
Glycogen synthase (ADPGlc) | ADPglucose => ADP + Glycogen + H+ | cytosol | 2.4.1.21 | WP_091433140.1 | -
Glycogen phosphorylase | Glycogen + Phosphate => D-Glucose 1-phosphate | cytosol | - | WP_091433255.1 | -
Glycogen debranching enzyme (bglycogen -> glycogen) | Branching glycogen => Glycogen | cytosol | 2.4.1.18 | WP_091433137.1 | -

Genes: WP_091430646.1, WP_091430444.1, WP_091433074.1, WP_091427423.1, WP_091429487.1, WP_091429894.1, WP_091432101.1, WP_091433408.1, WP_091429218.1, WP_091428221.1, WP_091433130.1, WP_091433255.1, WP_091433140.1, WP_091433137.1, WP_091427563.1, WP_091433142.1, WP_091429701.1, WP_091433259.1, WP_091433498.1, WP_091432025.1, WP_091432917.1, WP_091432920.1, WP_091432913.1, WP_091428072.1, WP_091428427.1, WP_091429797.1, WP_091430441.1, WP_091429095.1, WP_091430582.1, WP_091431539.1, WP_091431784.1, WP_091432373.1, WP_091430592.1